3,4-dihydroxybenzoate biosynthesis in Nocardia macrotermitis

Class: Aromatic compound metabolism. Proteins placed by automatic annotation (unreviewed entries).

Sub-pathway: 3,4-dihydroxybenzoate from 3-dehydroquinate
Step 2 of 2: 3-dehydroshikimate dehydratase (EC 4.2.1.118). Genes: NRB20_57180 (A0A7K0DA10)
  3-dehydroshikimate = 3,4-dihydroxybenzoate + H2O [RHEA:24848]
